Organism: Domibacillus mangrovi. Proteins placed by automatic annotation (unreviewed entries).

Sub-pathway: 5-phospho-alpha-D-ribose 1-diphosphate from D-ribose 5-phosphate (route I)
Step 1 of 1: ribose-phosphate diphosphokinase (EC 2.7.6.1). Genes: prs (BLL40_13575, A0A1Q5P0Z3)
  D-ribose 5-phosphate + ATP = 5-phospho-alpha-D-ribose 1-diphosphate + AMP + H(+) [RHEA:15609]

Not placed at a step:
Member: phosphopentomutase (EC 5.4.2.7). Genes: deoB (BLL40_01015, A0A1Q5P8B1)
  alpha-D-ribose 1-phosphate = D-ribose 5-phosphate [RHEA:18793]
  2-deoxy-alpha-D-ribose 1-phosphate = 2-deoxy-D-ribose 5-phosphate [RHEA:27658]

Pathway: 5-phospho-alpha-D-ribose 1-diphosphate biosynthesis (metabolic intermediate biosynthesis) in Domibacillus mangrovi.
